L-serine biosynthesis in Pseudobutyrivibrio ruminis

Class: Amino-acid biosynthesis. Proteins placed by automatic annotation (unreviewed entries).

Sub-pathway: L-serine from 3-phospho-D-glycerate
Step 1 of 3: phosphoglycerate dehydrogenase (EC 1.1.1.95); 2-oxoglutarate reductase (EC 1.1.1.399). Genes: SAMN02910377_00337 (A0A1H7F677), CSX00_13175 (A0A2G3E6U4)
  (2R)-3-phosphoglycerate + NAD(+) = 3-phosphooxypyruvate + NADH + H(+) [RHEA:12641]
  (R)-2-hydroxyglutarate + NAD(+) = 2-oxoglutarate + NADH + H(+) [RHEA:49612]
Step 2 of 3: phosphoserine transaminase (EC 2.6.1.52). Genes: serC (SAMN02910377_00336, A0A1H7FE22), serC (CSX00_13170, A0A2G3E727)
  O-phospho-L-serine + 2-oxoglutarate = 3-phosphooxypyruvate + L-glutamate [RHEA:14329]
  4-(phosphooxy)-L-threonine + 2-oxoglutarate = (R)-3-hydroxy-2-oxo-4-phosphooxybutanoate + L-glutamate [RHEA:16573]
